MapMan bin: RNA processing > organelle machinery > pre-mRNA splicing > plastidial RNA splicing > group-II intron splicing > splicing factor (PBF2)
Species: Petunia axillaris
Database: MapMan bin assignment (PLAZA 5.0)
Identifier: 16.11.4.1.1.12
Parent bin: RNA processing > organelle machinery > pre-mRNA splicing > plastidial RNA splicing > group-II intron splicing

Genes assigned to this bin (1):
- Peaxi162Scf00954g00025
